5-methoxycarbonylmethyl-2-thiouridine-tRNA biosynthesis in Nematocida ausubeli

Class: tRNA modification. Proteins placed by automatic annotation (unreviewed entries).

Member: tRNA carboxymethyluridine synthase (EC 2.3.1.311). Genes: NESG_01476 (A0A086J2I7)
  uridine(34) in tRNA + acetyl-CoA + S-adenosyl-L-methionine + H2O = 5-(carboxymethyl)uridine(34) in tRNA + 5'-deoxyadenosine + L-methionine + CoA + 2 H(+) [RHEA:61020]
Other members. Genes: NESG_02176 (A0A086IZT4), NESG_01584 (A0A086J0D8), NESG_00599 (A0A086J2T5)
